# Nitrotoluene degradation - Swingsia samuiensis
KEGG pathway ssam00633
Organism: Swingsia samuiensis (Prokaryotes > Bacteria > Alphaproteobacteria > Swingsia)
The steps and any description are KEGG's general ones. This genome's genes are matched to them by orthology.
Class: Metabolism > Xenobiotics biodegradation and metabolism

[Reactions]
Trinitrotoluene => 4-Hydroxylamino-2,6-dinitrotoluene. Trinitrotoluene + 2 NADPH + 2 H+ <=> 4-Hydroxylamino-2,6-dinitrotoluene + 2 NADP+ + H2O (R08014, EC 1.-.-.-). Catalysed by nitroreductase / dihydropteridine reductase: nfsB (E3D00_08240); N-ethylmaleimide reductase: E3D00_07200.
Trinitrotoluene => 4-Hydroxylamino-2,6-dinitrotoluene. Trinitrotoluene + 2 NADH + 2 H+ <=> 4-Hydroxylamino-2,6-dinitrotoluene + 2 NAD+ + H2O (R08017, EC 1.-.-.-). Catalysed by nitroreductase / dihydropteridine reductase: nfsB; N-ethylmaleimide reductase: E3D00_07200.
Trinitrotoluene => 2-Hydroxylamino-4,6-dinitrotoluene. Trinitrotoluene + 2 NADH + 2 H+ <=> 2-Hydroxylamino-4,6-dinitrotoluene + 2 NAD+ + H2O (R08042, EC 1.-.-.-). Catalysed by nitroreductase / dihydropteridine reductase: nfsB; N-ethylmaleimide reductase: E3D00_07200.
